One subsystem of 2341083.3 (emmamglass/ProbioticsAndWomensHealth), a genome-scale metabolic model of Mycobacterium innocens: 28 reactions and 99 genes.
The model file names no subsystems; reactions are grouped by the subsystem or pathway that their identifiers have in BiGG, VMH, KEGG or MetaCyc, so a group may be only a fragment of its pathway.
Identifiers like hya:HY04AAS1_1631 are KEGG genes, often of other species, which seem to stand in for this genome's matching genes.

reaction | equation | compartment | EC | gene rule | PMID
ALCOHOL-DEHYDROG-RXN | Ethanol + NAD <=> Acetaldehyde + NADH + H+ | cytosol | 1.1.1.1, 1.1.1.71 | hya:HY04AAS1_1631 or pms:KNP414_05608 or esi:Exig_1536 or mkn:MKAN_03160 or mmi:MMAR_2782 or mkn:MKAN_22935 or mmi:MMAR_0405 or nfa:NFA_35620 or mkn:MKAN_11295 or mkn:MKAN_07995 or mkn:MKAN_00545 or mfj:MFLOJ_58300 or rpb:RPB_1148 or lbj:LBJ_2359 or bts:Btus_1061 or reh:H16_B0517 or pact:CA264_20025 | -
Aldehyde Dehydrogenase, Putative (Aldh) | H2O + NAD + Acetaldehyde <=> Acetate + NADH + 2 H+ | cytosol | 1.2.1.3, 1.2.1.5 | mjd:JDM601_3733 or mkn:MKAN_20970 or mkn:MKAN_05790 or mkn:MKAN_16665 or mkn:MKAN_22845 or mkn:MKAN_09825 or mkn:MKAN_07165 or mkn:MKAN_16070 or mkn:MKAN_11260 or mkn:MKAN_07650 or bxe:Bxe_A0172 or mjd:JDM601_3806 | -
Acetyl-Coa Synthetase | ATP + CoA + Acetate => PPi + AMP + Acetyl-CoA + H+ | cytosol | 6.2.1.1 | mkn:MKAN_04185 or mgi:Mflv_4983 or lok:Loa_02491 or thb:N186_05780 or mkn:MKAN_12780 | -
pyruvate synthase | CoA + Pyruvate + 2 Oxidizedferredoxin <=> CO2 + Acetyl-CoA + H+ + 2 Reducedferredoxin | cytosol | 1.2.7.-, 1.2.7.1 | mari:ACP86_07485 or mkn:MKAN_05400 or mara:D0851_10950 or mkn:MKAN_05395 or mkn:MKAN_03620 | -
DIHYDLIPACETRANS-RXN | Acetyl-CoA + Dihydrolipoamide <=> S-Acetyldihydrolipoamide + CoA | cytosol | 2.3.1.12 | pcay:FRD00_10070 or mkn:MKAN_05590 or aym:YM304_08490 or mkn:MKAN_04200 or dor:Desor_4331 or ppan:ESD82_08245 | -
2-(alpha-Hydroxyethyl)thiamine diphosphate:lipoamide | Lipoamide + 2-Hydroxyethyl-ThPP <=> TPP + S-Acetyldihydrolipoamide | cytosol | 1.2.4.1 | mkn:MKAN_04195 or mkn:MKAN_05595 or mkn:MKAN_03325 or mkn:MKAN_04190 or mkn:MKAN_05600 | -
pyruvate dehydrogenase E1 component alpha subunit | Pyruvate + TPP + H+ => CO2 + 2-Hydroxyethyl-ThPP | cytosol | 1.2.4.1, 2.2.1.6, 4.1.1.1 | mkn:MKAN_00315 or mkn:MKAN_11705 or mkn:MKAN_04195 or mkn:MKAN_25710 or mkn:MKAN_16720 or mkn:MKAN_05595 or mkn:MKAN_03325 or mkn:MKAN_19875 or mcz:BN45_70128 or mkn:MKAN_04190 or mkn:MKAN_03030 or mkn:MKAN_23530 or mkn:MKAN_05600 or mkn:MKAN_23525 | -
Aldehyde Dehydrogenase, Putative / Antiquitin, Putative | H2O + NADP + Acetaldehyde <=> NADPH + Acetate + 2 H+ | cytosol | 1.2.1.3, 1.2.1.4, 1.2.1.5 | rhb:NY08_3164 or mkn:MKAN_18190 | -
Enzyme N6-(Dihydrolipoyl)Lysine:Nad+ Oxidoreductase; Dihydrolipoyl Dehydrogenase | Dihydrolipoamide-E + NAD <=> Enzyme N6-(lipoyl)lysine + NADH + H+ | cytosol | 1.8.1.4 | des:DSOUD_2790 or mkn:MKAN_18225 or sacc:EYD13_11790 or mxe:MYXE_43160 or mjd:JDM601_0450 or cap:CLDAP_39200 or mtim:DIR46_25620 or nbr:O3I_019205 | -
2-Phospho-D-glycerate 2,3-phosphomutase | 3-Phosphoglycerate <=> 2-Phospho-D-glycerate | cytosol | 5.4.2.1, 5.4.2.11, 5.4.2.12 | mhey:H2LOC_003155 or noz:DMB37_07705 or snn:EWH46_01610 or mkn:MKAN_18345 or pseh:XF36_26550 or mph:MLP_17010 or rge:RGE_44310 or msg:MSMEI_6172 | -
14-3-2-protein | 2-Phospho-D-glycerate <=> H2O + Phosphoenolpyruvate | cytosol | 4.2.1.11 | mkn:MKAN_08465 | -
Gtp:Oxaloacetate Carboxy-Lyase (Adding Gtp;Phosphoenolpyruvate-Forming) | Oxaloacetate + GTP <=> CO2 + GDP + Phosphoenolpyruvate | cytosol | 4.1.1.32 | mkn:MKAN_16535 | -
ATP:pyruvate 2-O-phosphotransferase | ADP + Phosphoenolpyruvate + H+ <=> ATP + Pyruvate | cytosol | 2.7.1.40 | mlp:MLM_2537 or mkn:MKAN_27955 | -
Itp:Oxaloacetate Carboxy-Lyase (Adding Itp; Phosphoenolpyruvate-Forming) | ITP + Oxaloacetate => IDP + CO2 + Phosphoenolpyruvate | cytosol | 4.1.1.32 | mkn:MKAN_16535 | -
Aldose 1-epimerase | D-Glucose <=> beta-D-Glucose | cytosol | 5.1.3.3 | mkn:MKAN_17495 | -
Glucokinase | beta-D-Glucose + ATP <=> beta-D-Glucose 6-phosphate + ADP + H+ | cytosol | 2.7.1.1, 2.7.1.2 | mkn:MKAN_19435 or xce:Xcel_2121 | -
Glucose-6-Phosphate Isomerase | D-glucose-6-phosphate <=> beta-D-Glucose 6-phosphate | cytosol | 5.1.3.15, 5.3.1.9 | sniv:SFSGTM_15350 or dco:SAMEA4475696_1307 or mkn:MKAN_09025 | -
Glucose-6-Phosphate Isomerase | beta-D-Glucose 6-phosphate <=> D-fructose-6-phosphate | cytosol | 5.3.1.9 | sniv:SFSGTM_15350 or dco:SAMEA4475696_1307 or mkn:MKAN_09025 | -
Alpha-D-Glucose-1-Phosphate Phosphohydrolase | H2O + Glucose-1-phosphate => Phosphate + ALPHA-D-GLUCOSE | cytosol | 3.1.3.10 | strr:EKD16_04795 or svt:SVTN_34420 | -
ATP:alpha-D-glucose 6-phosphotransferase | ALPHA-D-GLUCOSE + ATP <=> 6-O-phosphonato-alpha-D-glucopyranose + ADP + H+ | cytosol | 2.7.1.1, 2.7.1.2 | mkn:MKAN_19435 or xce:Xcel_2121 | -
RXN-6182 | 6-O-phosphonato-alpha-D-glucopyranose <=> 6-O-phosphonato-beta-D-fructofuranose | cytosol | 5.3.1.9 | sniv:SFSGTM_15350 or dco:SAMEA4475696_1307 or mkn:MKAN_09025 | -
D-fructose 1,6-diphosphatase | 1,6-di-O-phosphonato-beta-D-fructofuranose + H2O <=> 6-O-phosphonato-beta-D-fructofuranose + Phosphate | cytosol | 3.1.3.11 | mkn:MKAN_08020 | -
6-phosphofructokinase | ATP + 6-O-phosphonato-beta-D-fructofuranose <=> ADP + H+ + 1,6-di-O-phosphonato-beta-D-fructofuranose | cytosol | 2.7.1.11 | mkn:MKAN_04160 or mkn:MKAN_23490 or mkn:MKAN_03635 | -
1,6-Diphosphofructose aldolase | 1,6-di-O-phosphonato-beta-D-fructofuranose <=> Glycerone-phosphate + Glyceraldehyde3-phosphate | cytosol | 4.1.2.13 | mkn:MKAN_17620 | -
Triosephosphate Isomerase | Glyceraldehyde3-phosphate <=> Glycerone-phosphate | cytosol | 5.3.1.1 | mkn:MKAN_26945 | -
3-phosphoglyceraldehyde dehydrogenase | NAD + Phosphate + Glyceraldehyde3-phosphate <=> 1,3-Bisphospho-D-glycerate + NADH + H+ | cytosol | 1.2.1.12, 1.2.1.59 | mkn:MKAN_26935 | -
3-PGK | ATP + 3-Phosphoglycerate <=> ADP + 1,3-Bisphospho-D-glycerate | cytosol | 2.7.2.3 | mkn:MKAN_26940 | -
Phosphoglucomutase | Glucose-1-phosphate <=> D-glucose-6-phosphate | cytosol | 5.4.2.2, 5.4.2.5 | salx:SALLE_v1c03860 or mkn:MKAN_22765 | -

Subsystem: Glycolysis / Gluconeogenesis